# Phenylalanine metabolism - Chryseobacterium arthrosphaerae
KEGG pathway carh00360
Organism: Chryseobacterium arthrosphaerae (Prokaryotes > Bacteria > Bacteroidota > Chryseobacterium)
Projected from a reference pathway through KEGG orthologs, so not all of it need apply to this organism.
Class: Metabolism > Amino acid metabolism

Phenylacetate degradation, phenylaxetate => acetyl-CoA/succinyl-CoA (module M00878, partly present)
1) Phenylacetic acid => Phenylacetyl-CoA. ATP + Phenylacetic acid + CoA <=> AMP + Diphosphate + Phenylacetyl-CoA (R02539, EC 6.2.1.30). Catalysed by phenylacetate-CoA ligase: EGY05_00475, EGY05_20135.
2) Phenylacetyl-CoA => 2-(1,2-Epoxy-1,2-dihydrophenyl)acetyl-CoA. Phenylacetyl-CoA + Oxygen + NADPH + H+ <=> 2-(1,2-Epoxy-1,2-dihydrophenyl)acetyl-CoA + H2O + NADP+ (R09838, EC 1.14.13.149). Catalysed by ring-1,2-phenylacetyl-CoA epoxidase subunit PaaA: EGY05_00485; ring-1,2-phenylacetyl-CoA epoxidase subunit PaaB: EGY05_00490; ring-1,2-phenylacetyl-CoA epoxidase subunit PaaC: paaI (EGY05_00495); ring-1,2-phenylacetyl-CoA epoxidase subunit PaaD: paaJ (EGY05_00505); ring-1,2-phenylacetyl-CoA epoxidase subunit PaaE: EGY05_00480, EGY05_07845.
3) 2-(1,2-Epoxy-1,2-dihydrophenyl)acetyl-CoA <=> 2-Oxepin-2(3H)-ylideneacetyl-CoA (R09837, EC 5.3.3.18). Catalysed by 2-(1,2-epoxy-1,2-dihydrophenyl)acetyl-CoA isomerase: EGY05_00515.
4) 2-Oxepin-2(3H)-ylideneacetyl-CoA => 3-Oxo-5,6-dehydrosuberyl-CoA semialdehyde. 2-Oxepin-2(3H)-ylideneacetyl-CoA + H2O <=> 3-Oxo-5,6-dehydrosuberyl-CoA semialdehyde (R09836, EC 3.3.2.12). Catalysed by oxepin-CoA hydrolase / 3-oxo-5,6-dehydrosuberyl-CoA semialdehyde dehydrogenase: paaZ (EGY05_00555).
5) 3-Oxo-5,6-dehydrosuberyl-CoA semialdehyde => 3-Oxo-5,6-dehydrosuberyl-CoA. 3-Oxo-5,6-dehydrosuberyl-CoA semialdehyde + NADP+ + H2O <=> 3-Oxo-5,6-dehydrosuberyl-CoA + NADPH + H+ (R09820, EC 1.2.1.91). Catalysed by oxepin-CoA hydrolase / 3-oxo-5,6-dehydrosuberyl-CoA semialdehyde dehydrogenase: paaZ.
6) 3-Oxo-5,6-dehydrosuberyl-CoA => 5-Carboxy-2-pentenoyl-CoA. 3-Oxo-5,6-dehydrosuberyl-CoA + CoA <=> 5-Carboxy-2-pentenoyl-CoA + Acetyl-CoA (R09839, EC 2.3.1.223). Catalysed by 2-(1,2-epoxy-1,2-dihydrophenyl)acetyl-CoA isomerase: EGY05_00515.
7) 5-Carboxy-2-pentenoyl-CoA => (3S)-3-Hydroxyadipyl-CoA. Reaction R06942. No gene is listed for this step.
8) (3S)-3-Hydroxyadipyl-CoA => 3-Oxoadipyl-CoA. (3S)-3-Hydroxyadipyl-CoA + NAD+ <=> 3-Oxoadipyl-CoA + NADH + H+ (R06941, EC 1.1.1.157). Catalysed by 3-hydroxybutyryl-CoA dehydrogenase: EGY05_00520, EGY05_12250.
9) 3-Oxoadipyl-CoA => Succinyl-CoA. Reaction R00829. No gene is listed for this step.

Further reactions
trans-3-Hydroxycinnamate => trans-2,3-Dihydroxycinnamate. trans-3-Hydroxycinnamate + Oxygen + NADH + H+ <=> trans-2,3-Dihydroxycinnamate + H2O + NAD+ (R06787, EC 1.14.13.127). Catalysed by 3-(3-hydroxy-phenyl)propionate hydroxylase: EGY05_11825.
3-(3-Hydroxyphenyl)propanoic acid => 3-(2,3-Dihydroxyphenyl)propanoate. 3-(3-Hydroxyphenyl)propanoic acid + Oxygen + NADH + H+ <=> 3-(2,3-Dihydroxyphenyl)propanoate + H2O + NAD+ (R06786, EC 1.14.13.127). Catalysed by 3-(3-hydroxy-phenyl)propionate hydroxylase: EGY05_11825.
Phenylacetyl-CoA => Phenylacetic acid. Phenylacetyl-CoA + H2O <=> Phenylacetic acid + CoA (R09840, EC 3.1.2.-). Catalysed by acyl-CoA thioesterase: EGY05_00530.
Phenylpyruvate <=> L-Phenylalanine. L-Phenylalanine + 2-Oxoglutarate <=> Phenylpyruvate + L-Glutamate (R00694, EC 2.6.1.1, 2.6.1.9). Catalysed by aspartate aminotransferase: EGY05_07195, EGY05_09925, EGY05_17330; histidinol-phosphate aminotransferase: hisC (EGY05_08480).
Phenylpyruvate => 2-Hydroxyphenylacetate. Phenylpyruvate + Oxygen <=> 2-Hydroxyphenylacetate + CO2 (R01372, EC 1.13.11.27). Catalysed by 4-hydroxyphenylpyruvate dioxygenase: hppD (EGY05_02620).
L-Phenylalanine => 2-Phenylacetamide. L-Phenylalanine + Oxygen <=> 2-Phenylacetamide + CO2 (R00698, EC 1.11.1.21). Catalysed by catalase-peroxidase: katG (EGY05_17245).
